Cyanoamino acid metabolism in unclassified Bacteroides (metagenomic species pangenome msp_0293)
Subsystem of Gut microbiome atlas model msp_0293, a genome-scale metabolic model of unclassified Bacteroides (metagenomic species pangenome msp_0293). It holds 5 reactions.
The model file names no subsystems; reactions are grouped by the subsystem or pathway that their identifiers have in BiGG, VMH, KEGG or MetaCyc, so a group may be only a fragment of its pathway.

- NH3 + L-Glutamate => 2 H2O + H+ + 4-Amino-4-cyanobutanoic acid in the cytosol. gamma-Amino-gamma-cyanobutanoate aminohydrolase (EC 3.5.5.1), no gene assigned.
- H2O + (R)-Amygdalin => D-Glucose + (R)-Prunasin in the cytosol. amygdalin beta-glucosidase (EC 3.2.1.117), no gene assigned.
- H2O + (R)-Prunasin => D-Glucose + Mandelonitrile in the cytosol. (R)-Prunasin beta-D-glucohydrolase (EC 3.2.1.118), no gene assigned.
- NH3 + Alanine => 2 H2O + H+ + alpha-Aminopropiononitrile in the cytosol. alpha-Aminopropiononitrile aminohydrolase (EC 3.5.5.1), no gene assigned.
- NH3 + L-Alanine => 2 H2O + H+ + alpha-Aminopropiononitrile in the cytosol. nitrilase (EC 3.5.5.1), no gene assigned.